Unassigned in Psychrobacter glaciei
Subsystem of Psychrobacter_glaciei_S2_bc02_testmultiplegenomes (TheMEMOLab/SalmonMicrobialGenomeAtlas_SMGA), a genome-scale metabolic model of Psychrobacter glaciei. It holds 3 reactions and 4 genes.

reaction | equation | compartment | EC | gene rule | PMID
r0220: Propinol Adenylate:Coa Ligase (AMP-Forming) Ec:6.2.1.17 Ec:6.2.1.1 | Propinol adenylate + CoA ⇌ AMP + H+ + Propanoyl-CoA | cytosol | - | Psychrobacter_glaciei_S2_bc02__testmultiplegenomes.RAST.CDS.2289 or Psychrobacter_glaciei_S2_bc02__testmultiplegenomes.RAST.CDS.2290 | -
r0422: Isocitrate:NADP+ Oxidoreductase (Decarboxylating) Ec:1.1.1.42 | Isocitrate + NADP+ ⇌ oxalatosuccinate(3-) + H+ + NADPH | cytosol | 1.1.1.42 | Psychrobacter_glaciei_S2_bc02__testmultiplegenomes.RAST.CDS.2444 or Psychrobacter_glaciei_S2_bc02__testmultiplegenomes.RAST.CDS.2443 | -
r0082: Oxalosuccinate:NADP+ Oxidoreductase (Decarboxylating) Ec:1.1.1.42 | oxalatosuccinate(3-) + H+ → 2-Oxoglutarate + CO2 | cytosol | 1.1.1.42 | Psychrobacter_glaciei_S2_bc02__testmultiplegenomes.RAST.CDS.2444 or Psychrobacter_glaciei_S2_bc02__testmultiplegenomes.RAST.CDS.2443 | -

Genes: Psychrobacter_glaciei_S2_bc02__testmultiplegenomes.RAST.CDS.2444, Psychrobacter_glaciei_S2_bc02__testmultiplegenomes.RAST.CDS.2443, Psychrobacter_glaciei_S2_bc02__testmultiplegenomes.RAST.CDS.2289, Psychrobacter_glaciei_S2_bc02__testmultiplegenomes.RAST.CDS.2290